Inflorescence development

Organism: Manihot esculenta
Source: Plant Reactome R-MES-8934088; GO: inflorescence development (GO:0010229)

Inferred computationally, by protein orthology, from the curated rice pathway; names of forms and residue numbers follow that pathway's proteins.

Parent pathway: Reproductive structure development
Child pathways:
- Long day regulated expression of florigens
- Short day regulated expression of florigens
- Transition from vegetative to reproductive shoot apical meristem

Participating genes (sub-pathways included) (31): LOC110603716, LOC110604729, LOC110606384, LOC110606386, LOC110607798, LOC110608147, LOC110609235, LOC110609578, LOC110611209, LOC110612146, LOC110612205, LOC110613347, LOC110613762, LOC110613860, LOC110617289, LOC110617568, LOC110622400, LOC110622624, LOC110622787, LOC110626298, LOC110626784, LOC110626907, LOC110628285, LOC110629205, LOC110629594, LOC110630541, LOC110630890, LOC110631104, LOC110631382, LOC122724501, Manes.11G156700.v8.1